A KEGG organism pathway
Organism: Paenibacillus ihbetae (Prokaryotes > Bacteria > Bacilli > Paenibacillus)
Genes are placed on KEGG's reference pathway by orthology. The organism may not use every step.

[Reaction sequence 1]
1) Phosphoenolpyruvate + D-Erythrose 4-phosphate => 2-Dehydro-3-deoxy-D-arabino-heptonate 7-phosphate. Phosphoenolpyruvate + D-Erythrose 4-phosphate + H2O <=> 2-Dehydro-3-deoxy-D-arabino-heptonate 7-phosphate + Orthophosphate (R01826, EC 2.5.1.54). Catalysed by 3-deoxy-7-phosphoheptulonate synthase: BBD41_20500; 3-deoxy-7-phosphoheptulonate synthase / chorismate mutase: BBD41_21660.
2) 2-Dehydro-3-deoxy-D-arabino-heptonate 7-phosphate => 3-Dehydroquinate. 2-Dehydro-3-deoxy-D-arabino-heptonate 7-phosphate <=> 3-Dehydroquinate + Orthophosphate (R03083, EC 4.2.3.4). Catalysed by 3-dehydroquinate synthase: BBD41_04060.
3) 3-Dehydroquinate <=> 3-Dehydroshikimate. 3-Dehydroquinate <=> 3-Dehydroshikimate + H2O (R03084, EC 4.2.1.10). Catalysed by 3-dehydroquinate dehydratase II: BBD41_04650.
4) 3-Dehydroshikimate <=> Shikimate. Shikimate + NADP+ <=> 3-Dehydroshikimate + NADPH + H+ (R02413, EC 1.1.1.25). Catalysed by shikimate dehydrogenase: BBD41_06350.
5) Shikimate => Shikimate 3-phosphate. ATP + Shikimate <=> ADP + Shikimate 3-phosphate (R02412, EC 2.7.1.71). Catalysed by shikimate kinase: BBD41_05395.
6) Shikimate 3-phosphate <=> 5-O-(1-Carboxyvinyl)-3-phosphoshikimate. Phosphoenolpyruvate + Shikimate 3-phosphate <=> Orthophosphate + 5-O-(1-Carboxyvinyl)-3-phosphoshikimate (R03460, EC 2.5.1.19). Catalysed by 3-phosphoshikimate 1-carboxyvinyltransferase: BBD41_05385.
7) 5-O-(1-Carboxyvinyl)-3-phosphoshikimate => Chorismate. 5-O-(1-Carboxyvinyl)-3-phosphoshikimate <=> Chorismate + Orthophosphate (R01714, EC 4.2.3.5). Catalysed by chorismate synthase: BBD41_04065.

[Reaction sequence 2]
1) Chorismate => Anthranilate. Chorismate + Ammonia <=> Anthranilate + Pyruvate + H2O (R00985, EC 4.1.3.27). Catalysed by anthranilate synthase component I: BBD41_04050. Alternatively: Chorismate + L-Glutamine <=> Anthranilate + Pyruvate + L-Glutamate (R00986, EC 4.1.3.27). Catalysed by anthranilate synthase component I: BBD41_04050.
2) Anthranilate <=> N-(5-Phospho-D-ribosyl)anthranilate. N-(5-Phospho-D-ribosyl)anthranilate + Diphosphate <=> Anthranilate + 5-Phospho-alpha-D-ribose 1-diphosphate (R01073, EC 2.4.2.18). Catalysed by anthranilate phosphoribosyltransferase: BBD41_04045, BBD41_15455.
3) N-(5-Phospho-D-ribosyl)anthranilate <=> 1-(2-Carboxyphenylamino)-1-deoxy-D-ribulose 5-phosphate (R03509, EC 5.3.1.24). Catalysed by phosphoribosylanthranilate isomerase: BBD41_04035.
4) 1-(2-Carboxyphenylamino)-1-deoxy-D-ribulose 5-phosphate <=> Indoleglycerol phosphate. 1-(2-Carboxyphenylamino)-1-deoxy-D-ribulose 5-phosphate <=> Indoleglycerol phosphate + CO2 + H2O (R03508, EC 4.1.1.48). Catalysed by indole-3-glycerol phosphate synthase: BBD41_04040.
5) Indoleglycerol phosphate <=> L-Tryptophan. L-Serine + Indoleglycerol phosphate <=> L-Tryptophan + D-Glyceraldehyde 3-phosphate + H2O (R02722, EC 4.2.1.20). Catalysed by tryptophan synthase alpha chain: BBD41_04025; tryptophan synthase beta chain: BBD41_04030.

[Reaction sequence 3]
1) Chorismate <=> Prephenate (R01715, EC 5.4.99.5). Catalysed by chorismate mutase: BBD41_04055; chorismate mutase: BBD41_07155; 3-deoxy-7-phosphoheptulonate synthase / chorismate mutase: BBD41_21660.
2) Prephenate => Phenylpyruvate. Prephenate <=> Phenylpyruvate + H2O + CO2 (R01373, EC 4.2.1.51, 4.2.1.91). Catalysed by cyclohexadienyl dehydratase: BBD41_10825; prephenate dehydratase: BBD41_07135.
3) Phenylpyruvate <=> L-Phenylalanine. L-Phenylalanine + 2-Oxoglutarate <=> Phenylpyruvate + L-Glutamate (R00694, EC 2.6.1.9). Catalysed by histidinol-phosphate aminotransferase: BBD41_04020.

[Reaction sequence 4]
1) Chorismate <=> Prephenate. Reaction R01715 (BBD41_04055, BBD41_07155, BBD41_21660), as in step 1 of reaction sequence 3.
2) Prephenate <=> 3-(4-Hydroxyphenyl)pyruvate. Prephenate + NAD+ <=> 3-(4-Hydroxyphenyl)pyruvate + CO2 + NADH + H+ (R01728, EC 1.3.1.12). Catalysed by prephenate dehydrogenase: BBD41_04015.
3) 3-(4-Hydroxyphenyl)pyruvate <=> L-Tyrosine. L-Tyrosine + 2-Oxoglutarate <=> 3-(4-Hydroxyphenyl)pyruvate + L-Glutamate (R00734, EC 2.6.1.9). Catalysed by histidinol-phosphate aminotransferase: BBD41_04020.

[Further reactions]
* L-Arogenate => L-Phenylalanine. L-Arogenate <=> L-Phenylalanine + H2O + CO2 (R00691, EC 4.2.1.51, 4.2.1.91). Catalysed by cyclohexadienyl dehydratase: BBD41_10825; prephenate dehydratase: BBD41_07135.
* Indoleglycerol phosphate <=> Indole. Indoleglycerol phosphate <=> Indole + D-Glyceraldehyde 3-phosphate (R02340, EC 4.2.1.20). Catalysed by tryptophan synthase alpha chain: BBD41_04025; tryptophan synthase beta chain: BBD41_04030.
* Indole => L-Tryptophan. L-Serine + Indole <=> L-Tryptophan + H2O (R00674, EC 4.2.1.20). Catalysed by tryptophan synthase alpha chain: BBD41_04025; tryptophan synthase beta chain: BBD41_04030.

[Compounds on the reference map, across all species]
Phosphoenolpyruvate; L-Tryptophan; L-Phenylalanine; L-Tyrosine; Anthranilate; 5-Phospho-alpha-D-ribose 1-diphosphate; Phenylpyruvate; 3,4-Dihydroxybenzoate; Chorismate; Prephenate; D-Erythrose 4-phosphate; Quinate; D-Fructose 1,6-bisphosphate; L-Aspartate 4-semialdehyde; Indole; Shikimate; 3-Hydroxybenzoate; L-Arogenate; 3-Dehydroquinate; D-Fructose 1-phosphate; 3-(4-Hydroxyphenyl)pyruvate; 5-O-(1-Carboxyvinyl)-3-phosphoshikimate; 1-(2-Carboxyphenylamino)-1-deoxy-D-ribulose 5-phosphate; 3-Dehydroshikimate; Shikimate 3-phosphate; Indoleglycerol phosphate; N-(5-Phospho-D-ribosyl)anthranilate; 2-Dehydro-3-deoxy-D-arabino-heptonate 7-phosphate; 6-Deoxy-5-ketofructose 1-phosphate; 2-Amino-3,7-dideoxy-D-threo-hept-6-ulosonic acid; L-Homophenylalanine; 2-Oxo-4-phenylbutyric acid; 2-Benzylmalic acid; 3-Benzylmalic acid; (4R,5R)-4,5-Dihydroxycyclohexa-1(6),2-diene-1-carboxylate

Name of this pathway: Phenylalanine, tyrosine and tryptophan biosynthesis - Paenibacillus ihbetae
KEGG pathway pib00400
Class: Metabolism > Amino acid metabolism

[Modules complete in this genome]
* Shikimate pathway, phosphoenolpyruvate + erythrose-4P => chorismate (M00022)

[Related pathways]
* Glycolysis / Gluconeogenesis; Pentose phosphate pathway; Ubiquinone and other terpenoid-quinone biosynthesis; Tyrosine metabolism; Phenylalanine metabolism; Benzoate degradation; Tryptophan metabolism; Carbon fixation by Calvin cycle; Folate biosynthesis; Biosynthesis of enediyne antibiotics
